LPS lipid A biosynthesis in Tepidicella xavieri

Class: Bacterial outer membrane biogenesis. Proteins placed by automatic annotation (unreviewed entries).

Member: glucosamine-1-phosphate N-acetyltransferase (EC 2.3.1.157); UDP-N-acetylglucosamine diphosphorylase (EC 2.7.7.23). Genes: glmU (DFR43_1138, A0A4R6U506)
  alpha-D-glucosamine 1-phosphate + acetyl-CoA = N-acetyl-alpha-D-glucosamine 1-phosphate + CoA + H(+) [RHEA:13725]
  N-acetyl-alpha-D-glucosamine 1-phosphate + UTP + H(+) = UDP-N-acetyl-alpha-D-glucosamine + diphosphate [RHEA:13509]
Member: UDP-3-O-(3-hydroxymyristoyl)glucosamine N-acyltransferase (EC 2.3.1.191). Genes: lpxD (DFR43_10524, A0A4R6UCP9)
  a UDP-3-O-[(3R)-3-hydroxyacyl]-alpha-D-glucosamine + a (3R)-hydroxyacyl-[ACP] = a UDP-2-N,3-O-bis[(3R)-3-hydroxyacyl]-alpha-D-glucosamine + holo-[ACP] + H(+) [RHEA:53836]
Member: lipid-A-disaccharide synthase (EC 2.4.1.182). Genes: lpxB (DFR43_10521, A0A4R6UEQ3)
  a lipid X + a UDP-2-N,3-O-bis[(3R)-3-hydroxyacyl]-alpha-D-glucosamine = a lipid A disaccharide + UDP + H(+) [RHEA:67828]
